Purine salvage in Trichlorobacter lovleyi IAE

Genome GCF_015239775.1 (Thermodesulfobacteriota); 3 of 5 orthologous groups present.

- XapA, Purine nucleoside phosphorylase (COG0005; EC 2.4.2.1): FY034_RS17025 (WP_265552697.1, 284 aa)
- Apt, Adenine/guanine phosphoribosyltransferases (COG0503; EC 2.4.2.7): FY034_RS04550 (WP_265554079.1, 171 aa)
- HptA, Hypoxanthine-guanine phosphoribosyltransferase (COG0634; EC 2.4.2.8): FY034_RS04230 (WP_265553977.1, 183 aa)
Not found in this genome: DeoD (COG0813), Hpt1 (COG2236)
